Glycine, serine and threonine metabolism in Neptunomonas japonica DSM 18939
Subsystem of EMBL GEMs Neptunomonas japonica DSM 18939, a genome-scale metabolic model of Neptunomonas japonica DSM 18939. It holds 4 reactions and 3 genes.
The model file names no subsystems; reactions are grouped by the subsystem or pathway that their identifiers have in BiGG, VMH, KEGG or MetaCyc, so a group may be only a fragment of its pathway.

1. Betaine-aldehyde dehydrogenase, EC 1.2.1.8
   Betaine aldehyde + H2O + NAD+ → Glycine betaine + 2 H+ + NADH  (cytosol)
   Genes: WP_028469250.1 or WP_028470244.1

2. Betaine-homocysteine S-methyltransferase, EC 2.1.1.5
   Glycine betaine + L-Homocysteine → L-Methionine + N,N-Dimethylglycine  (cytosol)

3. DMGDH
   FAD + H2O + N,N-Dimethylglycine ⇌ FADH2 + Formaldehyde + Sarcosine  (cytosol)

4. SER AL, EC 4.3.1.19
   L-Serine → H+ + Pyruvate + Ammonia  (cytosol)
   Genes: WP_028470147.1